phaeogem Pelvetia canaliculata: L-arginine biosynthesis I (via L-ornithine)
Organism: Pelvetia canaliculata
4 reactions and 18 genes.

1. Carbon-dioxide:L-glutamine amido-ligase (ADP-forming, (CARBPSYN-RXN)
   2 ATP + L-glutamine + hydrogencarbonate + H2O → L-glutamate + carbamoyl phosphate + 2 ADP + phosphate + 2 H+  (cytosol)
   Genes: (P_canaliculata_contig7751_21420_1) or (P_canaliculata_contig111638_1515_1 and P_canaliculata_contig123_3027_1) or (P_canaliculata_contig1948_9767_1 and P_canaliculata_contig4_15764_1) or (P_canaliculata_contig1520_6559_1) or (P_canaliculata_contig111638_1515_1) or (P_canaliculata_contig119555_2518_1) or (P_canaliculata_contig123_3027_1) or (P_canaliculata_contig13_3892_1) or (P_canaliculata_contig151201_6456_1 and P_canaliculata_contig170801_8622_1) or (P_canaliculata_contig9392_23405_1) or (P_canaliculata_contig1520_6559_1 and P_canaliculata_contig13_3892_1) or (P_canaliculata_contig7751_21420_1 and P_canaliculata_contig9392_23405_1)

2. Carbamoyl-phosphate:L-ornithine carbamoyltransferase (ORNCARBAMTRANSFER-RXN)
   L-ornithine + carbamoyl phosphate ⇌ H+ + L-citrulline + phosphate  (cytosol)
   Genes: (P_canaliculata_contig413_16045_1) or (P_canaliculata_contig23257_11304_1)

3. L-Citrulline:L-aspartate ligase (AMP-forming) (ARGSUCCINSYN-RXN)
   L-aspartate + L-citrulline + ATP → H+ + L-arginino-succinate + diphosphate + AMP  (cytosol)
   Genes: (P_canaliculata_contig115904_2045_1 and P_canaliculata_contig4205_16243_1) or (P_canaliculata_contig115904_2045_1) or (P_canaliculata_contig4897_17514_1) or (P_canaliculata_contig115904_2045_1 and P_canaliculata_contig4897_17514_1 and P_canaliculata_contig4205_16243_1)

4. N-(L-Argininosuccinate) arginie-lyase (ARGSUCCINLYA-RXN)
   L-arginino-succinate ⇌ L-arginine + fumarate  (cytosol)
   Genes: (P_canaliculata_contig7448_21039_1 and P_canaliculata_contig20421_10231_1) or (P_canaliculata_contig20421_10231_1) or (P_canaliculata_contig7448_21039_1)

Genes: P_canaliculata_contig7448_21039_1, P_canaliculata_contig20421_10231_1, P_canaliculata_contig115904_2045_1, P_canaliculata_contig4205_16243_1, P_canaliculata_contig4897_17514_1, P_canaliculata_contig7751_21420_1, P_canaliculata_contig111638_1515_1, P_canaliculata_contig123_3027_1, P_canaliculata_contig1948_9767_1, P_canaliculata_contig4_15764_1, P_canaliculata_contig1520_6559_1, P_canaliculata_contig119555_2518_1, P_canaliculata_contig13_3892_1, P_canaliculata_contig151201_6456_1, P_canaliculata_contig170801_8622_1, P_canaliculata_contig9392_23405_1, P_canaliculata_contig413_16045_1, P_canaliculata_contig23257_11304_1